# Purine metabolism - Aggregatibacter actinomycetemcomitans D11S-1
KEGG pathway aat00230
Organism: Aggregatibacter actinomycetemcomitans D11S-1 (Prokaryotes > Bacteria > other Gammaproteobacteria > Aggregatibacter)
Projected from a reference pathway through KEGG orthologs, so not all of it need apply to this organism.
Class: Metabolism > Nucleotide metabolism

## Guanine ribonucleotide biosynthesis, IMP => GDP,GTP (module M00050, complete in this genome)
1) IMP => Xanthosine 5'-phosphate. IMP + NAD+ + H2O <=> Xanthosine 5'-phosphate + NADH + H+ (R01130, EC 1.1.1.205). Catalysed by IMP dehydrogenase: D11S_0941.
2) Xanthosine 5'-phosphate => GMP. ATP + Xanthosine 5'-phosphate + Ammonia <=> AMP + Diphosphate + GMP (R01230, EC 6.3.5.2). Catalysed by GMP synthase (glutamine-hydrolysing): guaA (D11S_1193). Alternatively: ATP + Xanthosine 5'-phosphate + L-Glutamine + H2O <=> AMP + Diphosphate + GMP + L-Glutamate (R01231, EC 6.3.5.2). Catalysed by GMP synthase (glutamine-hydrolysing): guaA.
3) GMP <=> GDP. ATP + GMP <=> ADP + GDP (R00332, EC 2.7.4.8). Catalysed by guanylate kinase: D11S_1460.
4) GDP <=> GTP. ATP + GDP <=> ADP + GTP (R00330, EC 2.7.4.6). Catalysed by nucleoside-diphosphate kinase: D11S_0868.

## Adenine ribonucleotide biosynthesis, IMP => ADP,ATP (module M00049, complete in this genome)
1) IMP => N6-(1,2-Dicarboxyethyl)-AMP. GTP + IMP + L-Aspartate <=> GDP + Orthophosphate + N6-(1,2-Dicarboxyethyl)-AMP (R01135, EC 6.3.4.4). Catalysed by adenylosuccinate synthase: D11S_0895.
2) N6-(1,2-Dicarboxyethyl)-AMP => AMP. N6-(1,2-Dicarboxyethyl)-AMP <=> Fumarate + AMP (R01083, EC 4.3.2.2). Catalysed by adenylosuccinate lyase: D11S_0477.
3) AMP <=> ADP. ATP + AMP <=> 2 ADP (R00127, EC 2.7.4.3). Catalysed by adenylate kinase: D11S_1172.
4) ADP <=> ATP. ATP + NDP <=> ADP + Nucleoside triphosphate (R00331, EC 2.7.4.6). Catalysed by nucleoside-diphosphate kinase: D11S_0868.

## Deoxyribonucleotide biosynthesis, ADP/GDP/CDP/UDP => dATP/dGTP/dCTP/dUTP (module M00053, complete in this genome)
1) ADP => dADP. dADP + Thioredoxin disulfide + H2O <=> Thioredoxin + ADP (R02017, EC 1.17.4.1). Catalysed by ribonucleoside-diphosphate reductase alpha chain: D11S_1001, D11S_1388; ribonucleoside-diphosphate reductase beta chain: D11S_1000, D11S_1389.
2) dADP <=> dATP. ATP + dADP <=> ADP + dATP (R01137, EC 2.7.4.6). Catalysed by nucleoside-diphosphate kinase: D11S_0868.
3) New starting compound: GDP => dGDP. dGDP + Thioredoxin disulfide + H2O <=> GDP + Thioredoxin (R02019, EC 1.17.4.1). Catalysed by ribonucleoside-diphosphate reductase alpha chain: D11S_1001, D11S_1388; ribonucleoside-diphosphate reductase beta chain: D11S_1000, D11S_1389.
4) dGDP <=> dGTP. ATP + dGDP <=> ADP + dGTP (R01857, EC 2.7.4.6). Catalysed by nucleoside-diphosphate kinase: D11S_0868.
5) New starting compound: CDP => dCDP. dCDP + Thioredoxin disulfide + H2O <=> Thioredoxin + CDP (R02024, EC 1.17.4.1). Catalysed by ribonucleoside-diphosphate reductase alpha chain: D11S_1001, D11S_1388; ribonucleoside-diphosphate reductase beta chain: D11S_1000, D11S_1389.
6) dCDP => dCTP. ATP + dCDP <=> ADP + dCTP (R02326, EC 2.7.4.6). Catalysed by nucleoside-diphosphate kinase: D11S_0868.
7) New starting compound: UDP => dUDP. dUDP + Thioredoxin disulfide + H2O <=> Thioredoxin + UDP (R02018, EC 1.17.4.1). Catalysed by ribonucleoside-diphosphate reductase alpha chain: D11S_1001, D11S_1388; ribonucleoside-diphosphate reductase beta chain: D11S_1000, D11S_1389.
8) dUDP => dUTP. ATP + dUDP <=> ADP + dUTP (R02331, EC 2.7.4.6). Catalysed by nucleoside-diphosphate kinase: D11S_0868.

## Adenine ribonucleotide degradation, AMP => Urate (module M00958, partly present)
1) AMP => IMP. Reaction R00181. No gene is listed for this step.
2) IMP => Inosine. IMP + H2O <=> Inosine + Orthophosphate (R01126, EC 3.1.3.5, 3.1.3.-). Catalysed by 5'/3'-nucleotidase: D11S_0373; 5'-nucleotidase / UDP-sugar diphosphatase: D11S_0198; GMP/IMP 5'-nucleotidase: D11S_0509.
3) From the substrate of step 1: AMP => Adenosine. AMP + H2O <=> Adenosine + Orthophosphate (R00183, EC 3.1.3.5). Catalysed by 5'/3'-nucleotidase: D11S_0373; 5'-nucleotidase / UDP-sugar diphosphatase: D11S_0198.
4) Adenosine => Inosine. Adenosine + H2O <=> Inosine + Ammonia (R01560, EC 3.5.4.4). Catalysed by purine-nucleoside/S-methyl-5'-thioadenosine phosphorylase / adenosine deaminase: D11S_0414.
5) Inosine <=> Hypoxanthine. Inosine + Orthophosphate <=> Hypoxanthine + alpha-D-Ribose 1-phosphate (R01863, EC 2.4.2.1). Catalysed by purine-nucleoside phosphorylase: deoD (D11S_0164); purine-nucleoside/S-methyl-5'-thioadenosine phosphorylase / adenosine deaminase: D11S_0414.
6) Hypoxanthine => Xanthine. Reaction R01768 or R01769. No gene is listed for this step.
7) Xanthine => Urate. Reaction R02103 or R02107. No gene is listed for this step.

## Guanine ribonucleotide degradation, GMP => Urate (module M00959, partly present)
1) GMP => Guanosine. GMP + H2O <=> Guanosine + Orthophosphate (R01227, EC 3.1.3.5, 3.1.3.-). Catalysed by 5'/3'-nucleotidase: D11S_0373; 5'-nucleotidase / UDP-sugar diphosphatase: D11S_0198; GMP/IMP 5'-nucleotidase: D11S_0509.
2) Guanosine <=> Guanine. Guanosine + Orthophosphate <=> Guanine + alpha-D-Ribose 1-phosphate (R02147, EC 2.4.2.1). Catalysed by purine-nucleoside phosphorylase: deoD; purine-nucleoside/S-methyl-5'-thioadenosine phosphorylase / adenosine deaminase: D11S_0414.
3) Guanine => Xanthine. Reaction R01676. No gene is listed for this step.
4) Xanthine => Urate. Reaction R02103 or R02107. No gene is listed for this step.

## Further reactions
- 2-(Formamido)-N1-(5'-phosphoribosyl)acetamidine => Aminoimidazole ribotide. ATP + 2-(Formamido)-N1-(5'-phosphoribosyl)acetamidine <=> ADP + Orthophosphate + Aminoimidazole ribotide (R04208, EC 6.3.3.1). Catalysed by phosphoribosylformylglycinamidine cyclo-ligase: D11S_0548.
- 1-(5'-Phosphoribosyl)-5-amino-4-(N-succinocarboxamide)-imidazole <=> 1-(5'-Phosphoribosyl)-5-amino-4-imidazolecarboxamide. 1-(5'-Phosphoribosyl)-5-amino-4-(N-succinocarboxamide)-imidazole <=> Fumarate + 1-(5'-Phosphoribosyl)-5-amino-4-imidazolecarboxamide (R04559, EC 4.3.2.2). Catalysed by adenylosuccinate lyase: D11S_0477.
- 5-Hydroxyisourate => 5-Hydroxy-2-oxo-4-ureido-2,5-dihydro-1H-imidazole-5-carboxylate. 5-Hydroxyisourate + H2O <=> 5-Hydroxy-2-oxo-4-ureido-2,5-dihydro-1H-imidazole-5-carboxylate (R06601, EC 3.5.2.17). Catalysed by 5-hydroxyisourate hydrolase: D11S_02635.
- D-Ribose 5-phosphate => 5-Phospho-alpha-D-ribose 1-diphosphate. ATP + D-Ribose 5-phosphate <=> AMP + 5-Phospho-alpha-D-ribose 1-diphosphate (R01049, EC 2.7.6.1). Catalysed by ribose-phosphate pyrophosphokinase: D11S_1784.
- 1-(5'-Phosphoribosyl)-5-amino-4-imidazolecarboxamide <=> 5-Amino-4-imidazolecarboxyamide. 1-(5'-Phosphoribosyl)-5-amino-4-imidazolecarboxamide + Diphosphate <=> 5-Amino-4-imidazolecarboxyamide + 5-Phospho-alpha-D-ribose 1-diphosphate (R04378, EC 2.4.2.7). Catalysed by adenine phosphoribosyltransferase: D11S_1609.
- Hypoxanthine => IMP. IMP + Diphosphate <=> Hypoxanthine + 5-Phospho-alpha-D-ribose 1-diphosphate (R01132, EC 2.4.2.8). Catalysed by hypoxanthine phosphoribosyltransferase: D11S_2059.
- Adenine <=> Deoxyadenosine. Deoxyadenosine + Orthophosphate <=> Adenine + 2-Deoxy-D-ribose 1-phosphate (R02557, EC 2.4.2.1). Catalysed by purine-nucleoside phosphorylase: deoD.
- dAMP <=> dADP. ATP + dAMP <=> ADP + dADP (R01547, EC 2.7.4.3). Catalysed by adenylate kinase: D11S_1172.
- dAMP <=> Deoxyadenosine. dAMP + H2O <=> Deoxyadenosine + Orthophosphate (R02088, EC 3.1.3.5, 3.1.3.89). Catalysed by 5'/3'-nucleotidase: D11S_0373; 5'-nucleotidase: D11S_2199; 5'-deoxynucleotidase: D11S_1106; 5'-nucleotidase / UDP-sugar diphosphatase: D11S_0198.
- Deoxyinosine <=> Hypoxanthine. Deoxyinosine + Orthophosphate <=> Hypoxanthine + 2-Deoxy-D-ribose 1-phosphate (R02748, EC 2.4.2.1). Catalysed by purine-nucleoside phosphorylase: deoD.
- AMP <=> Adenine. AMP + Diphosphate <=> Adenine + 5-Phospho-alpha-D-ribose 1-diphosphate (R00190, EC 2.4.2.7). Catalysed by adenine phosphoribosyltransferase: D11S_1609.
- Adenosine <=> Adenine. Adenosine + Orthophosphate <=> Adenine + alpha-D-Ribose 1-phosphate (R01561, EC 2.4.2.1). Catalysed by purine-nucleoside phosphorylase: deoD; purine-nucleoside/S-methyl-5'-thioadenosine phosphorylase / adenosine deaminase: D11S_0414.
- Xanthine => Xanthosine 5'-phosphate. Xanthosine 5'-phosphate + Diphosphate <=> Xanthine + 5-Phospho-alpha-D-ribose 1-diphosphate (R02142, EC 2.4.2.22, 2.4.2.8). Catalysed by hypoxanthine phosphoribosyltransferase: D11S_2059; xanthine phosphoribosyltransferase: D11S_0732.
- Xanthosine 5'-phosphate => Xanthosine. Xanthosine 5'-phosphate + H2O <=> Xanthosine + Orthophosphate (R02719, EC 3.1.3.5). Catalysed by 5'/3'-nucleotidase: D11S_0373; 5'-nucleotidase / UDP-sugar diphosphatase: D11S_0198.
- Xanthosine <=> Xanthine. Xanthosine + Orthophosphate <=> Xanthine + alpha-D-Ribose 1-phosphate (R02297, EC 2.4.2.1). Catalysed by purine-nucleoside phosphorylase: deoD.
- Carbamoyl phosphate => HCO3- + Ammonia. ATP + Ammonia + HCO3- <=> ADP + Carbamoyl phosphate + H2O (R00150, EC 2.7.2.2). Catalysed by carbamate kinase: D11S_0083.
- P1,P4-Bis(5'-adenosyl)tetraphosphate => ADP. P1,P4-Bis(5'-adenosyl)tetraphosphate + H2O <=> 2 ADP (R00125, EC 3.6.1.41). Catalysed by bis(5'-nucleosyl)-tetraphosphatase (symmetrical): apaH (D11S_0471).
- ATP => AMP. ATP + H2O <=> AMP + Diphosphate (R00087, EC 3.6.1.9). Catalysed by nucleoside triphosphate diphosphatase: D11S_0657.
- ATP => 3',5'-Cyclic AMP. ATP <=> 3',5'-Cyclic AMP + Diphosphate (R00089, EC 4.6.1.1). Catalysed by adenylate cyclase, class 1: D11S_0694.
- 3',5'-Cyclic AMP => AMP. 3',5'-Cyclic AMP + H2O <=> AMP (R00191, EC 3.1.4.53). Catalysed by 3',5'-cyclic-AMP phosphodiesterase: D11S_0800.
- ATP => dATP. ATP + Formate <=> dATP + CO2 + H2O (R11634, EC 1.1.98.6). Catalysed by ribonucleoside-triphosphate reductase (formate): D11S_2128.
- Guanine => GMP. GMP + Diphosphate <=> Guanine + 5-Phospho-alpha-D-ribose 1-diphosphate (R01229, EC 2.4.2.22, 2.4.2.8). Catalysed by hypoxanthine phosphoribosyltransferase: D11S_2059; xanthine phosphoribosyltransferase: D11S_0732.
- dGTP => dGMP. dGTP + H2O <=> dGMP + Diphosphate (R01855, EC 3.6.1.-). Catalysed by XTP/dITP diphosphohydrolase: D11S_1506.
- dGMP <=> Deoxyguanosine. dGMP + H2O <=> Deoxyguanosine + Orthophosphate (R01968, EC 3.1.3.5, 3.1.3.89). Catalysed by 5'/3'-nucleotidase: D11S_0373; 5'-nucleotidase: D11S_2199; 5'-deoxynucleotidase: D11S_1106; 5'-nucleotidase / UDP-sugar diphosphatase: D11S_0198.
- dGMP <=> dGDP. ATP + dGMP <=> ADP + dGDP (R02090, EC 2.7.4.8). Catalysed by guanylate kinase: D11S_1460.
- N6-Succino-2-amino-2'-deoxyadenylate => dZMP. N6-Succino-2-amino-2'-deoxyadenylate <=> dZMP + Fumarate (R12851, EC 4.3.2.2). Catalysed by adenylosuccinate lyase: D11S_0477.
- dZMP => dZDP. dZMP + ATP <=> dZDP + ADP (R12852, EC 2.7.4.8). Catalysed by guanylate kinase: D11S_1460.
- dZDP => dZTP. dZDP + ATP <=> dZTP + ADP (R12853, EC 2.7.4.6). Catalysed by nucleoside-diphosphate kinase: D11S_0868.
- Deoxyguanosine <=> Guanine. Deoxyguanosine + Orthophosphate <=> Guanine + 2-Deoxy-D-ribose 1-phosphate (R01969, EC 2.4.2.1). Catalysed by purine-nucleoside phosphorylase: deoD.
- dGTP => Deoxyguanosine. dGTP + H2O <=> Deoxyguanosine + Triphosphate (R01856, EC 3.1.5.1). Catalysed by dGTPase: D11S_1660.
- GTP => GMP. GTP + H2O <=> GMP + Diphosphate (R00426, EC 3.6.1.9). Catalysed by nucleoside triphosphate diphosphatase: D11S_0657.
- GTP => Guanosine 3'-diphosphate 5'-triphosphate. ATP + GTP <=> AMP + Guanosine 3'-diphosphate 5'-triphosphate (R00429, EC 2.7.6.5). Catalysed by GTP pyrophosphokinase: relA (D11S_0608); GTP diphosphokinase / guanosine-3',5'-bis(diphosphate) 3'-diphosphatase: D11S_1458.
- Guanosine 3'-diphosphate 5'-triphosphate <=> Guanosine 3',5'-bis(diphosphate). Guanosine 3'-diphosphate 5'-triphosphate + H2O <=> Guanosine 3',5'-bis(diphosphate) + Orthophosphate (R03409, EC 3.6.1.11, 3.6.1.40). Catalysed by exopolyphosphatase / guanosine-5'-triphosphate,3'-diphosphate pyrophosphatase: D11S_0690.
- Guanosine 3',5'-bis(diphosphate) <=> GDP. Guanosine 3',5'-bis(diphosphate) + H2O <=> GDP + Diphosphate (R00336, EC 3.1.7.2). Catalysed by GTP diphosphokinase / guanosine-3',5'-bis(diphosphate) 3'-diphosphatase: D11S_1458.
- GTP => 3',5'-Cyclic GMP. GTP <=> 3',5'-Cyclic GMP + Diphosphate (R00434, EC 4.6.1.1). Catalysed by adenylate cyclase, class 1: D11S_0694.
- GTP => dGTP. GTP + Formate <=> dGTP + CO2 + H2O (R11633, EC 1.1.98.6). Catalysed by ribonucleoside-triphosphate reductase (formate): D11S_2128.
- IDP <=> ITP. ATP + IDP <=> ADP + ITP (R00722, EC 2.7.4.6). Catalysed by nucleoside-diphosphate kinase: D11S_0868.
- ITP => IMP. ITP + H2O <=> IMP + Diphosphate (R00720, EC 3.6.1.66). Catalysed by XTP/dITP diphosphohydrolase: D11S_1506; nucleoside triphosphate diphosphatase: D11S_0657.
- ADP-ribose => D-Ribose 5-phosphate. ADP-ribose + H2O <=> AMP + D-Ribose 5-phosphate (R01054, EC 3.6.1.13, 3.6.1.-). Catalysed by ADP-ribose diphosphatase: nudF (D11S_0799); ADP compounds hydrolase: D11S_0510.
- XTP => Xanthosine 5'-phosphate. XTP + H2O <=> Xanthosine 5'-phosphate + Diphosphate (R02720, EC 3.6.1.66). Catalysed by XTP/dITP diphosphohydrolase: D11S_1506.
- dIDP <=> dITP. ATP + dIDP <=> ADP + dITP (R03530, EC 2.7.4.6). Catalysed by nucleoside-diphosphate kinase: D11S_0868.
- dITP => 2'-Deoxyinosine 5'-phosphate. dITP + H2O <=> 2'-Deoxyinosine 5'-phosphate + Diphosphate (R03531, EC 3.6.1.66). Catalysed by XTP/dITP diphosphohydrolase: D11S_1506.
- 2',3'-Cyclic AMP => 3'-AMP. 2',3'-Cyclic AMP + H2O <=> 3'-AMP (R03537, EC 3.1.4.16). Catalysed by 2',3'-cyclic-nucleotide 2'-phosphodiesterase / 3'-nucleotidase: cpdB (D11S_1132).
- 3'-AMP => Adenosine. 3'-AMP + H2O <=> Adenosine + Orthophosphate (R01562, EC 3.1.3.6). Catalysed by 2',3'-cyclic-nucleotide 2'-phosphodiesterase / 3'-nucleotidase: cpdB; 5'/3'-nucleotidase: D11S_0373.
- 2',3'-Cyclic GMP => Guanosine 3'-phosphate. 2',3'-Cyclic GMP + H2O <=> Guanosine 3'-phosphate (R05135, EC 3.1.4.16). Catalysed by 2',3'-cyclic-nucleotide 2'-phosphodiesterase / 3'-nucleotidase: cpdB.
- Guanosine 3'-phosphate => Guanosine. Guanosine 3'-phosphate + H2O <=> Guanosine + Orthophosphate (R02148, EC 3.1.3.6). Catalysed by 2',3'-cyclic-nucleotide 2'-phosphodiesterase / 3'-nucleotidase: cpdB; 5'/3'-nucleotidase: D11S_0373.

## Modules complete in this genome
- Adenine ribonucleotide biosynthesis, IMP => ADP,ATP (M00049)
- Guanine ribonucleotide biosynthesis, IMP => GDP,GTP (M00050)
- Deoxyribonucleotide biosynthesis, ADP/GDP/CDP/UDP => dATP/dGTP/dCTP/dUTP (M00053)
- PRPP biosynthesis, ribose-5P => PRPP (M00005)
